EMBL GEMs Thermosipho africanus TCF52B: Cofactor and Prosthetic Group Biosynthesis
Organism: Thermosipho africanus TCF52B
74 reactions and 54 genes.
The model file names no subsystems; reactions are grouped by the subsystem or pathway that their identifiers have in BiGG, VMH, KEGG or MetaCyc, so a group may be only a fragment of its pathway.

reaction | equation | compartment | EC | gene rule | PMID
APRAUR: 5-amino-6-(5-phosphoribosylamino)uracil reductase | 5-Amino-6-(5'-phosphoribosylamino)uracil + H+ + NADPH -> 5-Amino-6-(5'-phosphoribitylamino)uracil + NADP+ | cytosol | 1.1.1.193 | WP_049750554.1 | -
PMDPHT: Pyrimidine phosphatase | 5-Amino-6-(5'-phosphoribitylamino)uracil + H2O -> 4-(1-D-Ribitylamino)-5-aminouracil + Phosphate | cytosol | 3.1.3.- | - | -
RBFSa: Riboflavin synthase | 4-(1-D-Ribitylamino)-5-aminouracil + 3,4-dihydroxy-2-butanone 4-phosphate -> 6,7-Dimethyl-8-(1-D-ribityl)lumazine + 2 H2O + Phosphate | cytosol | 2.5.1.78 | WP_012579450.1 and WP_012579452.1 | -
RBFSb: Riboflavin synthase | 2 6,7-Dimethyl-8-(1-D-ribityl)lumazine -> 4-(1-D-Ribitylamino)-5-aminouracil + Riboflavin | cytosol | 2.5.1.9 | WP_012579450.1 and WP_012579452.1 | -
RBFK: Riboflavin kinase | ATP + Riboflavin -> ADP + FMN + H+ | cytosol | 2.7.1.26 | - | -
FMNAT: FMN adenylyltransferase | ATP + FMN + H+ -> FAD + Diphosphate | cytosol | 2.7.7.2 | WP_012579663.1 | -
ASP1DC: Aspartate 1-decarboxylase | L-Aspartate + H+ -> Beta-Alanine + CO2 | cytosol | 4.1.1.15 | WP_004100547.1 | -
PANTS: Pantothenate synthase | Beta-Alanine + ATP + (R)-Pantoate -> AMP + H+ + (R)-Pantothenate + Diphosphate | cytosol | 6.3.2.1 | WP_012580440.1 | -
PNTK: Pantothenate kinase | ATP + (R)-Pantothenate -> D-4'-Phosphopantothenate + ADP + H+ | cytosol | 2.7.1.33 | WP_004102032.1 or WP_004102036.1 | -
PPNCL2: Phosphopantothenate-cysteine ligase | D-4'-Phosphopantothenate + CTP + L-Cysteine -> N-((R)-4-Phosphopantothenoyl)-L-cysteine + CMP + H+ + Diphosphate | cytosol | 6.3.2.5 | WP_012580324.1 | -
PPCDC: Phosphopantothenoylcysteine decarboxylase | N-((R)-4-Phosphopantothenoyl)-L-cysteine + H+ -> CO2 + Pantetheine 4'-phosphate | cytosol | 4.1.1.36 | WP_012580324.1 | -
PTPATi: Pantetheine-phosphate adenylyltransferase | ATP + H+ + Pantetheine 4'-phosphate -> Dephospho-CoA + Diphosphate | cytosol | 2.7.7.3 | WP_012580169.1 | -
DPCOAK: Dephospho-CoA kinase | ATP + Dephospho-CoA -> ADP + CoA + H+ | cytosol | 2.7.1.24 | WP_004103579.1 | -
ASPO3: L-aspartate oxidase | L-Aspartate + Ubiquinone-8 -> H+ + Iminoaspartate + Ubiquinol-8 | cytosol | - | - | -
QULNS: Quinolinate synthase | Dihydroxyacetone phosphate + Iminoaspartate -> 2 H2O + Phosphate + Quinolinate | cytosol | 2.5.1.72 | WP_012580483.1 | -
NNDPR: Nicotinate-nucleotide diphosphorylase (carboxylating) | 2 H+ + 5-Phospho-alpha-D-ribose 1-diphosphate + Quinolinate -> CO2 + Nicotinate D-ribonucleotide + Diphosphate | cytosol | 2.4.2.19 | WP_004102951.1 | -
ASPO5: L-aspartate oxidase | L-Aspartate + Fumarate -> H+ + Iminoaspartate + Succinate | cytosol | 1.5.99 | - | -
ASPO6: L-aspartate oxidase | L-Aspartate + O2 -> H+ + Hydrogen peroxide + Iminoaspartate | cytosol | 1.4.3.16 | - | -
BTS3r: Biotin synthase | Dethiobiotin + 2 Sulfur <-> Biotin + Hydrogen sulfide | cytosol | 2.8.1.6 | WP_049750551.1 | -
CBIAT: Cobinamide adenyltransferase | ATP + Cobinamide + H+ <-> Adenosyl cobinamide + Inorganic triphosphate | cytosol | 2.5.1.17 | WP_004101074.1 | -
CBLAT: Cob(I)alamin adenosyltransferase | ATP + Cob(I)alamin + H+ <-> Adenosylcobalamin + Inorganic triphosphate | cytosol | 2.5.1.17 | WP_004101074.1 | -
CBIAT_DELETE: Cobinamide adenyltransferase | ATP + Cobinamide + H2O -> Adenosyl cobinamide + Phosphate + Diphosphate | cytosol | - | - | -
CBLAT_DELETE: Cob(I)alamin adenosyltransferase | ATP + Cob(I)alamin + H2O -> Adenosylcobalamin + Phosphate + Diphosphate | cytosol | 2.5.1.17 | - | -
DB4PS: 3,4-Dihydroxy-2-butanone-4-phosphate synthase | D-Ribulose 5-phosphate -> 3,4-dihydroxy-2-butanone 4-phosphate + Formate + H+ | cytosol | 4.1.99.12 | WP_012579451.1 | -
DHFS: Dihydrofolate synthase | ATP + Dihydropteroate + L-Glutamate -> ADP + 7,8-Dihydrofolate + H+ + Phosphate | cytosol | 6.3.2.17 | - | -
DHFR: Dihydrofolate reductase | 7,8-Dihydrofolate + H+ + NADPH <-> NADP+ + 5,6,7,8-Tetrahydrofolate | cytosol | 1.5.1.3 | WP_004104442.1 | -
GDPDPK: GDP diphosphokinase | ATP + GDP -> AMP + H+ + Guanosine 3',5'-bis(diphosphate) | cytosol | 2.7.6.5 | WP_012580330.1 | -
PPGPPDP: Guanosine-3',5'-bis(diphosphate) 3'-diphosphatase | H2O + Guanosine 3',5'-bis(diphosphate) -> GDP + Diphosphate | cytosol | 3.1.7.2 | - | -
GTPCI: GTP cyclohydrolase I | GTP + H2O -> 2-Amino-4-hydroxy-6-(erythro-1,2,3-trihydroxypropyl)dihydropteridine triphosphate + Formate + H+ | cytosol | 3.5.4.16 | WP_012580182.1 | -
DNTPPA: Dihydroneopterin triphosphate pyrophosphatase | 2-Amino-4-hydroxy-6-(erythro-1,2,3-trihydroxypropyl)dihydropteridine triphosphate + H2O -> Dihydroneopterin monophosphate + H+ + Diphosphate | cytosol | 3.6.1.67 | WP_004100412.1 or WP_012579528.1 or WP_012580457.1 | -
DNMPPA: Dihydroneopterin monophosphate dephosphorylase | Dihydroneopterin monophosphate + H2O -> Dihydroneopterin + Phosphate | cytosol | 3.6.1.- | WP_012579528.1 or WP_012580457.1 | -
GTPDPK: GTP diphosphokinase | ATP + GTP -> AMP + Guanosine 3'-diphosphate 5'-triphosphate + H+ | cytosol | 2.7.6.5 | WP_012580330.1 | -
GDPTPDP: Guanosine 3'-diphosphate 5'-triphosphate 3'-diphosphatase | Guanosine 3'-diphosphate 5'-triphosphate + H2O -> GTP + Diphosphate | cytosol | 3.1.7.2 | - | -
HMPK1: Hydroxymethylpyrimidine kinase (ATP) | 4-Amino-5-hydroxymethyl-2-methylpyrimidine + ATP -> 4-Amino-2-methyl-5-phosphomethylpyrimidine + ADP + H+ | cytosol | 2.7.1.49 | WP_012580426.1 | -
PMPK: Phosphomethylpyrimidine kinase | 4-Amino-2-methyl-5-phosphomethylpyrimidine + ATP -> 2-Methyl-4-amino-5-hydroxymethylpyrimidine diphosphate + ADP | cytosol | 2.7.4.7 | WP_012580426.1 | -
TMPPP: Thiamine-phosphate diphosphorylase | 2-Methyl-4-amino-5-hydroxymethylpyrimidine diphosphate + 4-Methyl-5-(2-phosphoethyl)-thiazole + H+ -> Diphosphate + Thiamin monophosphate | cytosol | 2.5.1.3 | - | -
TMPK: Thiamine-phosphate kinase | ATP + Thiamin monophosphate -> ADP + Thiamine diphosphate | cytosol | 2.7.4.16 | - | -
MOHMT: 3-methyl-2-oxobutanoate hydroxymethyltransferase | 3-Methyl-2-oxobutanoate + H2O + 5,10-Methylenetetrahydrofolate -> 2-Dehydropantoate + 5,6,7,8-Tetrahydrofolate | cytosol | 2.1.2.11 | WP_012580325.1 | -
DPR: 2-dehydropantoate 2-reductase | 2-Dehydropantoate + H+ + NADPH -> NADP+ + (R)-Pantoate | cytosol | 1.1.1.169 | - | -
NADDP: NAD diphosphatase | H2O + NAD+ -> AMP + 2 H+ + NMN | cytosol | 3.6.1.9 | WP_012580400.1 | -
NMNAT: Nicotinamide-nucleotide adenylyltransferase | ATP + H+ + NMN -> NAD+ + Diphosphate | cytosol | 2.7.7.18 | WP_012579781.1 | -
NADK: NAD kinase | ATP + NAD+ -> ADP + H+ + NADP+ | cytosol | 2.7.1.23 | WP_004102873.1 | -
NADN: NAD nucleosidase | H2O + NAD+ -> ADPribose + H+ + Nicotinamide | cytosol | 3.5.1.- | - | -
NNAM: Nicotinamidase | H2O + Nicotinamide -> Nicotinate + Ammonium | cytosol | 3.5.1.19 | WP_012579441.1 | -
NADS1: NAD synthase (nh3) | ATP + Deamino-NAD+ + Ammonium -> AMP + H+ + NAD+ + Diphosphate | cytosol | 6.3.1.5 | WP_004102586.1 or WP_041427172.1 | -
NPHS: Naphthoate synthase | O-Succinylbenzoyl-CoA -> CoA + 1,4-Dihydroxy-2-naphthoate | cytosol | 4.1.3.36 | - | -
DHNAOT4: 1,4-dihydroxy-2-naphthoate octaprenyltransferase | 1,4-Dihydroxy-2-naphthoate + H+ + All-trans-Octaprenyl diphosphate -> 2-Demethylmenaquinol 8 + CO2 + Diphosphate | cytosol | 2.5.1.74 | - | -
AMMQLT8: S-adenosylmethione:2-demthylmenaquinole methyltransferase (menaquinone 8) | 2-Demethylmenaquinol 8 + S-Adenosyl-L-methionine -> S-Adenosyl-L-homocysteine + H+ + Menaquinol 8 | cytosol | 2.1.1.163 | WP_012579596.1 or WP_081429704.1 | -
ALATA_D2: D-alanine transaminase | D-Alanine + Pyridoxal 5'-phosphate -> Pyridoxamine 5'-phosphate + Pyruvate | cytosol | - | - | -
HYPOE: Hypothetical enyme | H2O + Pyridoxamine 5'-phosphate -> Phosphate + Pyridoxamine | cytosol | 3.1.3.74 | WP_012579448.1 | -
PYDAMK: Pyridoxamine kinase | ATP + Pyridoxamine -> ADP + H+ + Pyridoxamine 5'-phosphate | cytosol | 2.7.1.35 | - | -
PYAM5PO: Pyridoxamine 5'-phosphate oxidase | H2O + O2 + Pyridoxamine 5'-phosphate -> Hydrogen peroxide + Ammonium + Pyridoxal 5'-phosphate | cytosol | 1.4.3.5 | WP_012579334.1 | -
DXPS: 1-deoxy-D-xylulose 5-phosphate synthase | Glyceraldehyde 3-phosphate + H+ + Pyruvate -> CO2 + 1-deoxy-D-xylulose 5-phosphate | cytosol | 2.2.1.7 | WP_012579612.1 | -
DXPRIi: 1-deoxy-D-xylulose reductoisomerase | 1-deoxy-D-xylulose 5-phosphate + H+ + NADPH -> 2-C-methyl-D-erythritol 4-phosphate + NADP+ | cytosol | 1.1.1.267 | WP_012579445.1 | -
MEPCT: 2-C-methyl-D-erythritol 4-phosphate cytidylyltransferase | 2-C-methyl-D-erythritol 4-phosphate + CTP + H+ -> 4-(cytidine 5'-diphospho)-2-C-methyl-D-erythritol + Diphosphate | cytosol | 2.7.7.60 | WP_012579424.1 | -
CDPMEK: 4-(cytidine 5'-diphospho)-2-C-methyl-D-erythritol kinase | 4-(cytidine 5'-diphospho)-2-C-methyl-D-erythritol + ATP -> 2-phospho-4-(cytidine 5'-diphospho)-2-C-methyl-D-erythritol + ADP + H+ | cytosol | 2.7.1.148 | WP_004100610.1 | -
MECDPS: 2-C-methyl-D-erythritol 2,4-cyclodiphosphate synthase | 2-phospho-4-(cytidine 5'-diphospho)-2-C-methyl-D-erythritol -> 2-C-methyl-D-erythritol 2,4-cyclodiphosphate + CMP | cytosol | 4.6.1.12 | WP_012579602.1 | -
MECDPDH2: 2C-methyl-D-erythritol 2,4 cyclodiphosphate dehydratase | 2-C-methyl-D-erythritol 2,4-cyclodiphosphate + NADH -> 1-hydroxy-2-methyl-2-(E)-butenyl 4-diphosphate + H2O + NAD+ | cytosol | - | WP_012579621.1 | -
DMPPS: 1-hydroxy-2-methyl-2-(E)-butenyl 4-diphosphate reductase (dmpp) | H+ + 1-hydroxy-2-methyl-2-(E)-butenyl 4-diphosphate + NADH -> Dimethylallyl diphosphate + H2O + NAD+ | cytosol | 1.17.1.2 | WP_012580450.1 | -
DMATT: Dimethylallyltranstransferase | Dimethylallyl diphosphate + Isopentenyl diphosphate -> Geranyl diphosphate + Diphosphate | cytosol | 2.5.1.1 | WP_004102029.1 | -
GRTT: Geranyltranstransferase | Geranyl diphosphate + Isopentenyl diphosphate -> Farnesyl diphosphate + Diphosphate | cytosol | 2.5.1.10 | WP_004102029.1 | -
OCTDPS: Octaprenyl pyrophosphate synthase | Farnesyl diphosphate + 5 Isopentenyl diphosphate -> All-trans-Octaprenyl diphosphate + 5 Diphosphate | cytosol | 2.5.1.90 | - | -
UDCPDPS: Undecaprenyl diphosphate synthase | Farnesyl diphosphate + 8 Isopentenyl diphosphate -> 8 Diphosphate + Undecaprenyl diphosphate | cytosol | 2.5.1, 2.5.1.31, 2.5.1. | WP_012580301.1 | -
IPDPS: 1-hydroxy-2-methyl-2-(E)-butenyl 4-diphosphate reductase (ipdp) | H+ + 1-hydroxy-2-methyl-2-(E)-butenyl 4-diphosphate + NADH -> H2O + Isopentenyl diphosphate + NAD+ | cytosol | 1.17.1.2 | WP_012580450.1 | -
THZPSN: Thiazole phosphate synthesis | ATP + L-Cysteine + 1-deoxy-D-xylulose 5-phosphate + L-Tyrosine -> 4-Methyl-5-(2-phosphoethyl)-thiazole + L-Alanine + AMP + CO2 + H+ + H2O + Diphosphate + 4-Hydroxy-benzyl alcohol | cytosol | - | WP_012580430.1 or (WP_012579525.1 and WP_012580219.1) | -
G1SAT: Glutamate-1-semialdehyde aminotransferase | L-Glutamate 1-semialdehyde <-> 5-Amino-4-oxopentanoate | cytosol | 5.4.3.8 | WP_012579987.1 | -
PPBNGS: Porphobilinogen synthase | 2 5-Amino-4-oxopentanoate -> H+ + 2 H2O + Porphobilinogen | cytosol | 4.2.1.24 | WP_012579985.1 | -
HMBS: Hydroxymethylbilane synthase | H2O + 4 Porphobilinogen -> Hydroxymethylbilane + 4 Ammonium | cytosol | 4.3.1.8 | WP_012579983.1 | -
UPP3S: Uroporphyrinogen-III synthase | Hydroxymethylbilane -> H2O + Uroporphyrinogen III | cytosol | 4.2.1.75 | WP_012579984.1 | -
UPP3MT: Uroporphyrinogen methyltransferase | 2 S-Adenosyl-L-methionine + Uroporphyrinogen III -> 2 S-Adenosyl-L-homocysteine + Dihydrosirohydrochlorin + H+ | cytosol | 2.1.1.107 | WP_012579984.1 or WP_012579986.1 | -
SHCHD2: Sirohydrochlorin dehydrogenase (NAD) | Dihydrosirohydrochlorin + NAD+ -> H+ + NADH + Sirohydrochlorin | cytosol | 1.3.1.76 | WP_012579986.1 | -
SHCHF: Sirohydrochlorin ferrochelatase | Fe2+ + Sirohydrochlorin -> 3 H+ + Siroheme | cytosol | 4.99.1.4 | WP_012579986.1 | -
GLUTRR: Glutamyl-tRNA reductase | L-Glutamyl-tRNA(Glu) + H+ + NADPH -> L-Glutamate 1-semialdehyde + NADP+ + TRNA (Glu) | cytosol | 1.2.1.70 | WP_012579982.1 | -
GLUTRS: Glutamyl-tRNA synthetase | ATP + L-Glutamate + TRNA (Glu) -> AMP + L-Glutamyl-tRNA(Glu) + Diphosphate | cytosol | 6.1.1.24 | WP_004102248.1 or WP_012579468.1 | -

Genes: WP_012579596.1, WP_081429704.1, WP_049750554.1, WP_004100547.1, WP_049750551.1, WP_004101074.1, WP_004100610.1, WP_012579451.1, WP_004104442.1, WP_004102029.1, WP_012580450.1, WP_012579528.1, WP_012580457.1, WP_004100412.1, WP_004103579.1, WP_012579445.1, WP_012579612.1, WP_012579663.1, WP_012579987.1, WP_012580330.1, WP_012579982.1, WP_004102248.1, WP_012579468.1, WP_012580182.1, WP_012579983.1, WP_012580426.1, WP_012579448.1, WP_012579621.1, WP_012579602.1, WP_012579424.1, WP_012580325.1, WP_012580400.1, WP_004102873.1, WP_004102586.1, WP_041427172.1, WP_012579781.1, WP_012579441.1, WP_004102951.1, WP_012580440.1, WP_004102032.1, WP_004102036.1, WP_012579985.1, WP_012580324.1, WP_012580169.1, WP_012579334.1, WP_012580483.1, WP_012579450.1, WP_012579452.1, WP_012579986.1, WP_012580430.1, WP_012579525.1, WP_012580219.1, WP_012580301.1, WP_012579984.1